Pathway: Autophagy - other - Aythya fuligula (tufted duck)
KEGG pathway aful04136
Organism: Aythya fuligula (tufted duck) (Eukaryotes > Animals > Birds > Anseriformes)
Derived from the reference map by orthology, which does not show that the pathway is active here.
Class: Cellular Processes > Transport and catabolism

Interactions and regulation (reference wiring, genes placed by orthology)
- Key: -> activation, -| inhibition, => induced expression, =| repressed expression, --- binding, -+- dissociation, ..> indirect effect, -/- lost interaction, ... state change.
- RPTOR --- MTOR
- MTOR --- MLST8
- the complex of RPTOR + MTOR + MLST8 -| the complex of ULK2 + ATG13 + ATG101 (phosphorylation)
- the complex of RPTOR + MTOR + MLST8 -> IGBP1
- IGBP1 -> PPP2CB/PPP2CA
- PPP2CB/PPP2CA -| the complex of ULK2 + ATG13 + ATG101 (dephosphorylation)
- ULK2 -> ATG13
- ATG13 --- ATG101
- PIK3C3 -> 1-Phosphatidyl-D-myo-inositol (phosphorylation)
- ATG10 -> ATG12
- ATG5 --- ATG12
- ATG16L1 --- the complex of ATG12 + ATG5
- the complex of ATG16L1 + ATG12 + ATG5 -> GABARAPL2/GABARAPL1 (indirect effect)
- the complex of ATG16L1 + ATG12 + ATG5 -> ATG3
- ATG3 -> GABARAPL2/GABARAPL1
- ATG4C/ATG4B/ATG4A -> GABARAPL2/GABARAPL1
- ATG4C/ATG4B/ATG4A -| the complex of GABARAPL2/GABARAPL1 + Phosphatidylethanolamine
- ATG7 -> ATG12; GABARAPL2/GABARAPL1

Genes
- RPTOR (116496412): regulatory-associated protein of mTOR isoform X1 [K07204]
- MTOR (116497530): serine/threonine-protein kinase mTOR [K07203; EC 2.7.11.1]
- MLST8 (116495478): target of rapamycin complex subunit LST8 [K08266]
- ULK2 (116497130): serine/threonine-protein kinase ULK2 [K08269; EC 2.7.11.1]
- ATG13 (116489650): autophagy-related protein 13 isoform X1 [K08331]
- ATG101 (116499971): autophagy-related protein 101 [K19730]
- IGBP1 (116494602): immunoglobulin-binding protein 1 isoform X1 [K17606]
- PPP2CB (116488752): serine/threonine-protein phosphatase 2A catalytic subunit beta isoform [K04382; EC 3.1.3.16]
- PPP2CA (116494731): serine/threonine-protein phosphatase 2A catalytic subunit alpha isoform [K04382; EC 3.1.3.16]
- ATG9A (116490935): autophagy-related protein 9A [K17907]
- ATG9B (116486420): autophagy-related protein 9B [K17907]
- ATG2B (116490385): autophagy-related protein 2 homolog B [K17906]
- WIPI2 (116495069): WD repeat domain phosphoinositide-interacting protein 2 isoform X1 [K17908]
- WIPI1 (116496410): WD repeat domain phosphoinositide-interacting protein 1 [K17908]
- BECN1 (116498390): beclin-1 [K08334]
- PIK3C3 (116500639): phosphatidylinositol 3-kinase catalytic subunit type 3 isoform X1 [K00914; EC 2.7.1.137]
- PIK3R4 (116486029): phosphoinositide 3-kinase regulatory subunit 4 [K08333; EC 2.7.11.1]
- ATG12 (116501200): ubiquitin-like protein ATG12 [K08336]
- ATG5 (116487612): autophagy protein 5 [K08339]
- ATG16L1 (116492371): autophagy-related protein 16-1 isoform X1 [K17890]
- ATG7 (116493198): ubiquitin-like modifier-activating enzyme ATG7 isoform X1 [K08337]
- ATG10 (116501028): ubiquitin-like-conjugating enzyme ATG10 isoform X1 [K17888]
- ATG3 (116502175): ubiquitin-like-conjugating enzyme ATG3 [K08343]
- GABARAPL2 (116493823): gamma-aminobutyric acid receptor-associated protein-like 2 [K08341]
- GABARAPL1 (116489669): gamma-aminobutyric acid receptor-associated protein-like 1 [K08341]
- ATG4C (116492062): cysteine protease ATG4C [K08342; EC 3.4.22.-]
- ATG4B (116492590): cysteine protease ATG4B [K08342; EC 3.4.22.-]
- ATG4A (116494406): cysteine protease ATG4A isoform X1 [K08342; EC 3.4.22.-]
